A KEGG organism pathway
Organism: Paenibacillus beijingensis (Prokaryotes > Bacteria > Bacilli > Paenibacillus)
Projected from a reference pathway through KEGG orthologs, so not all of it need apply to this organism.

## Reactions
* L-Glutamate => L-Glutamyl 5-phosphate. ATP + L-Glutamate <=> ADP + L-Glutamyl 5-phosphate (R00239, EC 2.7.2.11). Catalysed by glutamate 5-kinase: VN24_24465.
* L-Glutamyl 5-phosphate => L-Glutamate 5-semialdehyde. L-Glutamate 5-semialdehyde + Orthophosphate + NADP+ <=> L-Glutamyl 5-phosphate + NADPH + H+ (R03313, EC 1.2.1.41). Catalysed by glutamate-5-semialdehyde dehydrogenase: proA (VN24_24470).

This pathway is Carbapenem biosynthesis - Paenibacillus beijingensis.
KEGG pathway pbj00332
Class: Metabolism > Biosynthesis of other secondary metabolites

Carbapenems are broad-spectrum beta-lactam antibiotics, which are often considered as the antibiotics of last resort. A naturally occurring carbapenem, thienamycin, was first discovered in Streptomyces cattleya. This diagram shows how a simple carbapenem, carbapenem-3-carboxylate, is synthesized from malonyl-CoA and pyrroline-5-carboxylate. For structurally complex carbapenems, such as thienamycin, olivanic acid, epi-thienamycin and carbapenems of the OA-6129 group, uncertainty remains about the mechanism and timing for the inversion of the C-5 carbapenam bridgehead, the desaturation of the C-2/C-3 bond and the attachment of the C-2 and C-6 side chains.
